Pool reactions in Haemonchus contortus (part 2 of 2)
Subsystem of Haecon_GEMv0.0 (haecon-GEM), a genome-scale metabolic model of Haemonchus contortus. It holds 46 reactions and 2 genes.

32. MAR00558
   0.0005 1-acylglycerol-3P-10,13,16,19-doco + 0.0005 1-acylglycerol-3P-10,13,16-docosa + 0.0005 1-acylglycerol-3P-10-heptade + 0.0005 1-acylglycerol-3P-11,14,17-eico + 0.0005 1-acylglycerol-3P-11,14-eicosa + 0.0005 1-acylglycerol-3P-11-docose + 0.0005 1-acylglycerol-3P-11-eico + 0.0005 1-acylglycerol-3P-12,15,18,21-tetra + 0.0005 1-acylglycerol-3P-13,16,19-doco + 0.0005 1-acylglycerol-3P-13,16-docosa + 0.0005 1-acylglycerol-3P-13-docose + 0.0005 1-acylglycerol-3P-13-eicose + 0.0005 1-acylglycerol-3P-13-octade + 0.0005 1-acylglycerol-3P-15-tetra + 0.0931 1-acylglycerol-3P-4,7,10,13,16,19-doco + 0.0055 1-acylglycerol-3P-4,7,10,13,16-docosa + 0.0286 1-acylglycerol-3P-5,8,11,14,17-eico + 0.0005 1-acylglycerol-3P-5,8,11-eico + 0.0005 1-acylglycerol-3P-5-tetrade + 0.0005 1-acylglycerol-3P-6,9,12,15,18,21-tetra + 0.0005 1-acylglycerol-3P-6,9,12,15,18-tetraco + 0.0025 1-acylglycerol-3P-6,9,12,15-octa + 0.0005 1-acylglycerol-3P-6,9-octa + 0.0329 1-acylglycerol-3P-7,10,13,16,19-docosa + 0.0043 1-acylglycerol-3P-7,10,13,16-docosa + 0.0058 1-acylglycerol-3P-7-hexade + 0.0005 1-acylglycerol-3P-7-octade + 0.0005 1-acylglycerol-3P-7-tetrade + 0.0174 1-acylglycerol-3P-8,11,14,17-eico + 0.0005 1-acylglycerol-3P-8,11-eico + 0.0005 1-acylglycerol-3P-9,12,15,18,21-tetra + 0.0005 1-acylglycerol-3P-9,12,15,18-tetraco + 0.0005 1-acylglycerol-3P-9-eicose + 0.0005 1-acylglycerol-3P-9-heptade + 0.0005 1-acylglycerol-3P-9-octade + 0.0005 1-acylglycerol-3P-9-tetrade + 0.2005 1-acylglycerol-3P-arach + 0.0131 1-acylglycerol-3P-cis-vac + 0.0089 1-acylglycerol-3P-dihomo-gamma + 0.0005 1-acylglycerol-3P-docosa + 0.0005 1-acylglycerol-3P-eico + 0.0011 1-acylglycerol-3P-gamma-lin + 0.0005 1-acylglycerol-3P-heneico + 0.0005 1-acylglycerol-3P-heptade + 0.0005 1-acylglycerol-3P-hexacosa + 0.0005 1-acylglycerol-3P-hexecose + 0.0005 1-acylglycerol-3P-laur + 0.0177 1-acylglycerol-3P-lin + 0.0035 1-acylglycerol-3P-linolen + 0.0055 1-acylglycerol-3P-myrist + 0.0005 1-acylglycerol-3P-nanode + 0.0323 1-acylglycerol-3P-ol + 0.0337 1-acylglycerol-3P-palm + 0.0005 1-acylglycerol-3P-palmn + 0.0005 1-acylglycerol-3P-pentade + 0.4731 1-acylglycerol-3P-stea + 0.0005 1-acylglycerol-3P-tetraco + 0.0005 1-acylglycerol-3P-trico + 0.0005 1-acylglycerol-3P-tridec → 1-acylglycerol-3P-LD-PS pool (liver tissue)  (cytosol)
   Evidence: PMID 16137926

33. MAR00559
   0.0005 1-acylglycerol-3P-10,13,16,19-doco + 0.0005 1-acylglycerol-3P-10,13,16-docosa + 0.0005 1-acylglycerol-3P-10-heptade + 0.0005 1-acylglycerol-3P-11,14,17-eico + 0.0005 1-acylglycerol-3P-11,14-eicosa + 0.0005 1-acylglycerol-3P-11-docose + 0.0005 1-acylglycerol-3P-11-eico + 0.0005 1-acylglycerol-3P-12,15,18,21-tetra + 0.0005 1-acylglycerol-3P-13,16,19-doco + 0.0005 1-acylglycerol-3P-13,16-docosa + 0.0005 1-acylglycerol-3P-13-docose + 0.0005 1-acylglycerol-3P-13-eicose + 0.0005 1-acylglycerol-3P-13-octade + 0.0005 1-acylglycerol-3P-15-tetra + 0.0269 1-acylglycerol-3P-4,7,10,13,16,19-doco + 0.0124 1-acylglycerol-3P-4,7,10,13,16-docosa + 0.0043 1-acylglycerol-3P-5,8,11,14,17-eico + 0.0005 1-acylglycerol-3P-5,8,11-eico + 0.0005 1-acylglycerol-3P-5-tetrade + 0.0005 1-acylglycerol-3P-6,9,12,15,18,21-tetra + 0.0005 1-acylglycerol-3P-6,9,12,15,18-tetraco + 0.0027 1-acylglycerol-3P-6,9,12,15-octa + 0.0005 1-acylglycerol-3P-6,9-octa + 0.0101 1-acylglycerol-3P-7,10,13,16,19-docosa + 0.0031 1-acylglycerol-3P-7,10,13,16-docosa + 0.0053 1-acylglycerol-3P-7-hexade + 0.0005 1-acylglycerol-3P-7-octade + 0.0005 1-acylglycerol-3P-7-tetrade + 0.0179 1-acylglycerol-3P-8,11,14,17-eico + 0.0005 1-acylglycerol-3P-8,11-eico + 0.0005 1-acylglycerol-3P-9,12,15,18,21-tetra + 0.0005 1-acylglycerol-3P-9,12,15,18-tetraco + 0.0005 1-acylglycerol-3P-9-eicose + 0.0005 1-acylglycerol-3P-9-heptade + 0.0005 1-acylglycerol-3P-9-octade + 0.0005 1-acylglycerol-3P-9-tetrade + 0.2118 1-acylglycerol-3P-arach + 0.0266 1-acylglycerol-3P-cis-vac + 0.0228 1-acylglycerol-3P-dihomo-gamma + 0.0005 1-acylglycerol-3P-docosa + 0.0005 1-acylglycerol-3P-eico + 0.0012 1-acylglycerol-3P-gamma-lin + 0.0005 1-acylglycerol-3P-heneico + 0.0005 1-acylglycerol-3P-heptade + 0.0005 1-acylglycerol-3P-hexacosa + 0.0005 1-acylglycerol-3P-hexecose + 0.0005 1-acylglycerol-3P-laur + 0.0678 1-acylglycerol-3P-lin + 0.0019 1-acylglycerol-3P-linolen + 0.0056 1-acylglycerol-3P-myrist + 0.0005 1-acylglycerol-3P-nanode + 0.136 1-acylglycerol-3P-ol + 0.0678 1-acylglycerol-3P-palm + 0.0005 1-acylglycerol-3P-palmn + 0.0005 1-acylglycerol-3P-pentade + 0.3553 1-acylglycerol-3P-stea + 0.0005 1-acylglycerol-3P-tetraco + 0.0005 1-acylglycerol-3P-trico + 0.0005 1-acylglycerol-3P-tridec → 1-acylglycerol-3P-LD-PI pool (liver tissue)  (cytosol)
   Evidence: PMID 16137927

34. MAR00560
   0.002 1-acylglycerol-3P-10,13,16,19-doco + 0.002 1-acylglycerol-3P-10,13,16-docosa + 0.002 1-acylglycerol-3P-10-heptade + 0.002 1-acylglycerol-3P-11,14,17-eico + 0.002 1-acylglycerol-3P-11,14-eicosa + 0.002 1-acylglycerol-3P-11-docose + 0.002 1-acylglycerol-3P-11-eico + 0.002 1-acylglycerol-3P-12,15,18,21-tetra + 0.002 1-acylglycerol-3P-13,16,19-doco + 0.002 1-acylglycerol-3P-13,16-docosa + 0.002 1-acylglycerol-3P-13-docose + 0.002 1-acylglycerol-3P-13-eicose + 0.002 1-acylglycerol-3P-13-octade + 0.002 1-acylglycerol-3P-15-tetra + 0.003 1-acylglycerol-3P-4,7,10,13,16,19-doco + 0.002 1-acylglycerol-3P-4,7,10,13,16-docosa + 0.0068 1-acylglycerol-3P-5,8,11,14,17-eico + 0.002 1-acylglycerol-3P-5,8,11-eico + 0.002 1-acylglycerol-3P-5-tetrade + 0.002 1-acylglycerol-3P-6,9,12,15,18,21-tetra + 0.002 1-acylglycerol-3P-6,9,12,15,18-tetraco + 0.002 1-acylglycerol-3P-6,9,12,15-octa + 0.002 1-acylglycerol-3P-6,9-octa + 0.002 1-acylglycerol-3P-7,10,13,16,19-docosa + 0.002 1-acylglycerol-3P-7,10,13,16-docosa + 0.0358 1-acylglycerol-3P-7-hexade + 0.002 1-acylglycerol-3P-7-octade + 0.002 1-acylglycerol-3P-7-tetrade + 0.002 1-acylglycerol-3P-8,11,14,17-eico + 0.002 1-acylglycerol-3P-8,11-eico + 0.002 1-acylglycerol-3P-9,12,15,18,21-tetra + 0.002 1-acylglycerol-3P-9,12,15,18-tetraco + 0.002 1-acylglycerol-3P-9-eicose + 0.002 1-acylglycerol-3P-9-heptade + 0.002 1-acylglycerol-3P-9-octade + 0.002 1-acylglycerol-3P-9-tetrade + 0.0136 1-acylglycerol-3P-arach + 0.0453 1-acylglycerol-3P-cis-vac + 0.002 1-acylglycerol-3P-dihomo-gamma + 0.002 1-acylglycerol-3P-docosa + 0.002 1-acylglycerol-3P-eico + 0.002 1-acylglycerol-3P-gamma-lin + 0.002 1-acylglycerol-3P-heneico + 0.002 1-acylglycerol-3P-heptade + 0.002 1-acylglycerol-3P-hexacosa + 0.002 1-acylglycerol-3P-hexecose + 0.002 1-acylglycerol-3P-laur + 0.025 1-acylglycerol-3P-lin + 0.0075 1-acylglycerol-3P-linolen + 0.011 1-acylglycerol-3P-myrist + 0.002 1-acylglycerol-3P-nanode + 0.061 1-acylglycerol-3P-ol + 0.557 1-acylglycerol-3P-palm + 0.002 1-acylglycerol-3P-palmn + 0.002 1-acylglycerol-3P-pentade + 0.138 1-acylglycerol-3P-stea + 0.002 1-acylglycerol-3P-tetraco + 0.002 1-acylglycerol-3P-trico + 0.002 1-acylglycerol-3P-tridec → 1-acylglycerol-3P-LD-SM pool (liver tissue)  (cytosol)
   Evidence: PMID 16137928

35. MAR00561
   0.0001 1-acylglycerol-3P-10,13,16,19-doco + 0.0001 1-acylglycerol-3P-10,13,16-docosa + 0.0001 1-acylglycerol-3P-10-heptade + 0.0001 1-acylglycerol-3P-11,14,17-eico + 0.0001 1-acylglycerol-3P-11,14-eicosa + 0.0001 1-acylglycerol-3P-11-docose + 0.0001 1-acylglycerol-3P-11-eico + 0.0001 1-acylglycerol-3P-12,15,18,21-tetra + 0.0001 1-acylglycerol-3P-13,16,19-doco + 0.0001 1-acylglycerol-3P-13,16-docosa + 0.0001 1-acylglycerol-3P-13-docose + 0.0001 1-acylglycerol-3P-13-eicose + 0.0001 1-acylglycerol-3P-13-octade + 0.0001 1-acylglycerol-3P-15-tetra + 0.0081 1-acylglycerol-3P-4,7,10,13,16,19-doco + 0.0016 1-acylglycerol-3P-4,7,10,13,16-docosa + 0.0003 1-acylglycerol-3P-5,8,11,14,17-eico + 0.0001 1-acylglycerol-3P-5,8,11-eico + 0.0001 1-acylglycerol-3P-5-tetrade + 0.0001 1-acylglycerol-3P-6,9,12,15,18,21-tetra + 0.0001 1-acylglycerol-3P-6,9,12,15,18-tetraco + 0.0025 1-acylglycerol-3P-6,9,12,15-octa + 0.0001 1-acylglycerol-3P-6,9-octa + 0.0018 1-acylglycerol-3P-7,10,13,16,19-docosa + 0.0032 1-acylglycerol-3P-7,10,13,16-docosa + 0.0229 1-acylglycerol-3P-7-hexade + 0.0001 1-acylglycerol-3P-7-octade + 0.0001 1-acylglycerol-3P-7-tetrade + 0.0001 1-acylglycerol-3P-8,11,14,17-eico + 0.0001 1-acylglycerol-3P-8,11-eico + 0.0001 1-acylglycerol-3P-9,12,15,18,21-tetra + 0.0001 1-acylglycerol-3P-9,12,15,18-tetraco + 0.0001 1-acylglycerol-3P-9-eicose + 0.0001 1-acylglycerol-3P-9-heptade + 0.0001 1-acylglycerol-3P-9-octade + 0.0001 1-acylglycerol-3P-9-tetrade + 0.0521 1-acylglycerol-3P-arach + 0.0217 1-acylglycerol-3P-cis-vac + 0.0023 1-acylglycerol-3P-dihomo-gamma + 0.0001 1-acylglycerol-3P-docosa + 0.0001 1-acylglycerol-3P-eico + 0.003 1-acylglycerol-3P-gamma-lin + 0.0001 1-acylglycerol-3P-heneico + 0.0001 1-acylglycerol-3P-heptade + 0.0001 1-acylglycerol-3P-hexacosa + 0.0001 1-acylglycerol-3P-hexecose + 0.0001 1-acylglycerol-3P-laur + 0.281 1-acylglycerol-3P-lin + 0.0119 1-acylglycerol-3P-linolen + 0.0024 1-acylglycerol-3P-myrist + 0.0001 1-acylglycerol-3P-nanode + 0.4226 1-acylglycerol-3P-ol + 0.12 1-acylglycerol-3P-palm + 0.0001 1-acylglycerol-3P-palmn + 0.0001 1-acylglycerol-3P-pentade + 0.0384 1-acylglycerol-3P-stea + 0.0001 1-acylglycerol-3P-tetraco + 0.0001 1-acylglycerol-3P-trico + 0.0001 1-acylglycerol-3P-tridec → 1-acylglycerol-3P-bile-PC pool  (cytosol)
   Evidence: PMID 3111757

36. acyl-CoA pool formation and breakdown
   acyl-CoA pool ⇌ 0.0004 (10Z)-heptadecenoyl-CoA + 0.0004 (11Z)-docosenoyl-CoA + 0.0004 (11Z)-eicosenoyl-CoA + 0.0004 (11Z,14Z)-eicosadienoyl-CoA + 0.0004 (11Z,14Z,17Z)-eicosatrienoyl-CoA + 0.0004 (13Z)-docosenoyl-CoA + 0.0004 (13Z)-eicosenoyl-CoA + 0.0004 (13Z)-octadecenoyl-CoA + 0.0004 (13Z,16Z)-docosadienoyl-CoA + 0.0004 (15Z)-tetracosenoyl-CoA + 0.0038 (4Z,7Z,10Z,13Z,16Z)-docosapentaenoyl-CoA + 0.0278 (4Z,7Z,10Z,13Z,16Z,19Z)-docosahexaenoyl-CoA + 0.0004 (5Z,8Z,11Z)-eicosatrienoyl-CoA + 0.0116 (5Z,8Z,11Z,14Z,17Z)-eicosapentaenoyl-CoA + 0.0004 (6Z,9Z)-octadecadienoyl-CoA + 0.0025 (6Z,9Z,12Z,15Z)-octadecatetraenoyl-CoA + 0.0004 (6Z,9Z,12Z,15Z,18Z)-tetracosapentaenoyl-CoA + 0.0004 (6Z,9Z,12Z,15Z,18Z,21Z)-tetracosahexaenoyl-CoA + 0.0004 (7Z)-octadecenoyl-CoA + 0.0004 (7Z)-tetradecenoyl-CoA + 0.0014 (7Z,10Z,13Z,16Z)-docosatetraenoyl-CoA + 0.0059 (7Z,10Z,13Z,16Z,19Z)-docosapentaenoyl-CoA + 0.0004 (8Z,11Z)-eicosadienoyl-CoA + 0.0115 (8Z,11Z,14Z,17Z)-eicosatetraenoyl-CoA + 0.0004 (9E)-octadecenoyl-CoA + 0.0004 (9E)-tetradecenoyl-CoA + 0.0004 (9Z,12Z,15Z,18Z)-tetracosatetraenoyl-CoA + 0.0004 (9Z,12Z,15Z,18Z,21Z)-tetracosapentaenoyl-CoA + 0.0004 10,13,16,19-docosatetraenoyl-CoA + 0.0004 10,13,16-docosatrienoyl-CoA + 0.0004 12,15,18,21-tetracosatetraenoyl-CoA + 0.0004 13,16,19-docosatrienoyl-CoA + 0.0004 5-tetradecenoyl-CoA + 0.0004 7-hexadecenoyl-CoA + 0.0004 9-eicosenoyl-CoA + 0.0004 9-heptadecenoyl-CoA + 0.1083 arachidonyl-CoA + 0.025 cis-vaccenoyl-CoA + 0.0215 dihomo-gamma-linolenoyl-CoA + 0.0004 docosanoyl-CoA + 0.0004 eicosanoyl-CoA + 0.0029 gamma-linolenoyl-CoA + 0.0004 heneicosanoyl-CoA + 0.0004 heptadecanoyl-CoA + 0.0004 hexacosanoyl-CoA + 0.0004 hexacosenoyl-CoA + 0.0004 lauroyl-CoA + 0.0084 linolenoyl-CoA + 0.1915 linoleoyl-CoA + 0.0133 myristoyl-CoA + 0.0004 nonadecanoyl-CoA + 0.1545 oleoyl-CoA + 0.0219 palmitoleoyl-CoA + 0.222 palmitoyl-CoA + 0.0004 pentadecanoyl-CoA + 0.1498 stearoyl-CoA + 0.0004 tetracosanoyl-CoA + 0.0004 tricosanoyl-CoA + 0.0004 tridecanoyl-CoA  (cytosol)

37. MAR00545
   0.0001 (10Z)-heptadecenoyl-CoA + 0.0001 (11Z)-docosenoyl-CoA + 0.0001 (11Z)-eicosenoyl-CoA + 0.0001 (11Z,14Z)-eicosadienoyl-CoA + 0.0001 (11Z,14Z,17Z)-eicosatrienoyl-CoA + 0.0001 (13Z)-docosenoyl-CoA + 0.0001 (13Z)-eicosenoyl-CoA + 0.0001 (13Z)-octadecenoyl-CoA + 0.0001 (13Z,16Z)-docosadienoyl-CoA + 0.0001 (15Z)-tetracosenoyl-CoA + 0.0008 (4Z,7Z,10Z,13Z,16Z)-docosapentaenoyl-CoA + 0.0268 (4Z,7Z,10Z,13Z,16Z,19Z)-docosahexaenoyl-CoA + 0.0001 (5Z,8Z,11Z)-eicosatrienoyl-CoA + 0.0068 (5Z,8Z,11Z,14Z,17Z)-eicosapentaenoyl-CoA + 0.0001 (6Z,9Z)-octadecadienoyl-CoA + 0.0024 (6Z,9Z,12Z,15Z)-octadecatetraenoyl-CoA + 0.0001 (6Z,9Z,12Z,15Z,18Z)-tetracosapentaenoyl-CoA + 0.0001 (6Z,9Z,12Z,15Z,18Z,21Z)-tetracosahexaenoyl-CoA + 0.0001 (7Z)-octadecenoyl-CoA + 0.0001 (7Z)-tetradecenoyl-CoA + 0.0008 (7Z,10Z,13Z,16Z)-docosatetraenoyl-CoA + 0.0053 (7Z,10Z,13Z,16Z,19Z)-docosapentaenoyl-CoA + 0.0001 (8Z,11Z)-eicosadienoyl-CoA + 0.0001 (8Z,11Z,14Z,17Z)-eicosatetraenoyl-CoA + 0.0001 (9E)-octadecenoyl-CoA + 0.0001 (9E)-tetradecenoyl-CoA + 0.0001 (9Z,12Z,15Z,18Z)-tetracosatetraenoyl-CoA + 0.0001 (9Z,12Z,15Z,18Z,21Z)-tetracosapentaenoyl-CoA + 0.0001 10,13,16,19-docosatetraenoyl-CoA + 0.0001 10,13,16-docosatrienoyl-CoA + 0.0001 12,15,18,21-tetracosatetraenoyl-CoA + 0.0001 13,16,19-docosatrienoyl-CoA + 0.0001 5-tetradecenoyl-CoA + 0.0288 7-hexadecenoyl-CoA + 0.0001 9-eicosenoyl-CoA + 0.0001 9-heptadecenoyl-CoA + 0.0544 arachidonyl-CoA + 0.0241 cis-vaccenoyl-CoA + 0.0091 dihomo-gamma-linolenoyl-CoA + 0.0001 docosanoyl-CoA + 0.0001 eicosanoyl-CoA + 0.0048 gamma-linolenoyl-CoA + 0.0001 heneicosanoyl-CoA + 0.0001 heptadecanoyl-CoA + 0.0001 hexacosanoyl-CoA + 0.0001 hexacosenoyl-CoA + 0.0001 lauroyl-CoA + 0.0031 linolenoyl-CoA + 0.16 linoleoyl-CoA + 0.0174 myristoyl-CoA + 0.0001 nonadecanoyl-CoA + 0.2632 oleoyl-CoA + 0.0001 palmitoleoyl-CoA + 0.27 palmitoyl-CoA + 0.0001 pentadecanoyl-CoA + 0.118 stearoyl-CoA + 0.0001 tetracosanoyl-CoA + 0.0001 tricosanoyl-CoA + 0.0001 tridecanoyl-CoA → acyl-CoA-CL pool (liver tissue)  (cytosol)
   Evidence: PMID 1550861

38. MAR00546
   0.0001 (10Z)-heptadecenoyl-CoA + 0.0001 (11Z)-docosenoyl-CoA + 0.0001 (11Z)-eicosenoyl-CoA + 0.0001 (11Z,14Z)-eicosadienoyl-CoA + 0.0001 (11Z,14Z,17Z)-eicosatrienoyl-CoA + 0.0001 (13Z)-docosenoyl-CoA + 0.0001 (13Z)-eicosenoyl-CoA + 0.0001 (13Z)-octadecenoyl-CoA + 0.0001 (13Z,16Z)-docosadienoyl-CoA + 0.0001 (15Z)-tetracosenoyl-CoA + 0.0016 (4Z,7Z,10Z,13Z,16Z)-docosapentaenoyl-CoA + 0.0081 (4Z,7Z,10Z,13Z,16Z,19Z)-docosahexaenoyl-CoA + 0.0001 (5Z,8Z,11Z)-eicosatrienoyl-CoA + 0.0003 (5Z,8Z,11Z,14Z,17Z)-eicosapentaenoyl-CoA + 0.0001 (6Z,9Z)-octadecadienoyl-CoA + 0.0025 (6Z,9Z,12Z,15Z)-octadecatetraenoyl-CoA + 0.0001 (6Z,9Z,12Z,15Z,18Z)-tetracosapentaenoyl-CoA + 0.0001 (6Z,9Z,12Z,15Z,18Z,21Z)-tetracosahexaenoyl-CoA + 0.0001 (7Z)-octadecenoyl-CoA + 0.0001 (7Z)-tetradecenoyl-CoA + 0.0032 (7Z,10Z,13Z,16Z)-docosatetraenoyl-CoA + 0.0018 (7Z,10Z,13Z,16Z,19Z)-docosapentaenoyl-CoA + 0.0001 (8Z,11Z)-eicosadienoyl-CoA + 0.0001 (8Z,11Z,14Z,17Z)-eicosatetraenoyl-CoA + 0.0001 (9E)-octadecenoyl-CoA + 0.0001 (9E)-tetradecenoyl-CoA + 0.0001 (9Z,12Z,15Z,18Z)-tetracosatetraenoyl-CoA + 0.0001 (9Z,12Z,15Z,18Z,21Z)-tetracosapentaenoyl-CoA + 0.0001 10,13,16,19-docosatetraenoyl-CoA + 0.0001 10,13,16-docosatrienoyl-CoA + 0.0001 12,15,18,21-tetracosatetraenoyl-CoA + 0.0001 13,16,19-docosatrienoyl-CoA + 0.0001 5-tetradecenoyl-CoA + 0.0229 7-hexadecenoyl-CoA + 0.0001 9-eicosenoyl-CoA + 0.0001 9-heptadecenoyl-CoA + 0.0521 arachidonyl-CoA + 0.0217 cis-vaccenoyl-CoA + 0.0023 dihomo-gamma-linolenoyl-CoA + 0.0001 docosanoyl-CoA + 0.0001 eicosanoyl-CoA + 0.003 gamma-linolenoyl-CoA + 0.0001 heneicosanoyl-CoA + 0.0001 heptadecanoyl-CoA + 0.0001 hexacosanoyl-CoA + 0.0001 hexacosenoyl-CoA + 0.0001 lauroyl-CoA + 0.0119 linolenoyl-CoA + 0.281 linoleoyl-CoA + 0.0024 myristoyl-CoA + 0.0001 nonadecanoyl-CoA + 0.4226 oleoyl-CoA + 0.0001 palmitoleoyl-CoA + 0.12 palmitoyl-CoA + 0.0001 pentadecanoyl-CoA + 0.0384 stearoyl-CoA + 0.0001 tetracosanoyl-CoA + 0.0001 tricosanoyl-CoA + 0.0001 tridecanoyl-CoA → acyl-CoA-LD-TG2 pool (liver tissue)  (cytosol)
   Evidence: PMID 16137923

39. MAR00547
   0.0001 (10Z)-heptadecenoyl-CoA + 0.0001 (11Z)-docosenoyl-CoA + 0.0001 (11Z)-eicosenoyl-CoA + 0.0001 (11Z,14Z)-eicosadienoyl-CoA + 0.0001 (11Z,14Z,17Z)-eicosatrienoyl-CoA + 0.0001 (13Z)-docosenoyl-CoA + 0.0001 (13Z)-eicosenoyl-CoA + 0.0001 (13Z)-octadecenoyl-CoA + 0.0001 (13Z,16Z)-docosadienoyl-CoA + 0.0001 (15Z)-tetracosenoyl-CoA + 0.0011 (4Z,7Z,10Z,13Z,16Z)-docosapentaenoyl-CoA + 0.0221 (4Z,7Z,10Z,13Z,16Z,19Z)-docosahexaenoyl-CoA + 0.0001 (5Z,8Z,11Z)-eicosatrienoyl-CoA + 0.0035 (5Z,8Z,11Z,14Z,17Z)-eicosapentaenoyl-CoA + 0.0001 (6Z,9Z)-octadecadienoyl-CoA + 0.0026 (6Z,9Z,12Z,15Z)-octadecatetraenoyl-CoA + 0.0001 (6Z,9Z,12Z,15Z,18Z)-tetracosapentaenoyl-CoA + 0.0001 (6Z,9Z,12Z,15Z,18Z,21Z)-tetracosahexaenoyl-CoA + 0.0001 (7Z)-octadecenoyl-CoA + 0.0001 (7Z)-tetradecenoyl-CoA + 0.0022 (7Z,10Z,13Z,16Z)-docosatetraenoyl-CoA + 0.0038 (7Z,10Z,13Z,16Z,19Z)-docosapentaenoyl-CoA + 0.0001 (8Z,11Z)-eicosadienoyl-CoA + 0.0001 (8Z,11Z,14Z,17Z)-eicosatetraenoyl-CoA + 0.0001 (9E)-octadecenoyl-CoA + 0.0001 (9E)-tetradecenoyl-CoA + 0.0001 (9Z,12Z,15Z,18Z)-tetracosatetraenoyl-CoA + 0.0001 (9Z,12Z,15Z,18Z,21Z)-tetracosapentaenoyl-CoA + 0.0001 10,13,16,19-docosatetraenoyl-CoA + 0.0001 10,13,16-docosatrienoyl-CoA + 0.0001 12,15,18,21-tetracosatetraenoyl-CoA + 0.0001 13,16,19-docosatrienoyl-CoA + 0.0001 5-tetradecenoyl-CoA + 0.014 7-hexadecenoyl-CoA + 0.0001 9-eicosenoyl-CoA + 0.0001 9-heptadecenoyl-CoA + 0.0264 arachidonyl-CoA + 0.0194 cis-vaccenoyl-CoA + 0.0141 dihomo-gamma-linolenoyl-CoA + 0.0001 docosanoyl-CoA + 0.0001 eicosanoyl-CoA + 0.0081 gamma-linolenoyl-CoA + 0.0001 heneicosanoyl-CoA + 0.0001 heptadecanoyl-CoA + 0.0001 hexacosanoyl-CoA + 0.0001 hexacosenoyl-CoA + 0.0001 lauroyl-CoA + 0.0023 linolenoyl-CoA + 0.278 linoleoyl-CoA + 0.003 myristoyl-CoA + 0.0001 nonadecanoyl-CoA + 0.4519 oleoyl-CoA + 0.0001 palmitoleoyl-CoA + 0.0849 palmitoyl-CoA + 0.0001 pentadecanoyl-CoA + 0.0584 stearoyl-CoA + 0.0001 tetracosanoyl-CoA + 0.0001 tricosanoyl-CoA + 0.0001 tridecanoyl-CoA → acyl-CoA-LD-TG3 pool (liver tissue)  (cytosol)
   Evidence: PMID 16137924

40. MAR00548
   0.0005 (10Z)-heptadecenoyl-CoA + 0.0005 (11Z)-docosenoyl-CoA + 0.0005 (11Z)-eicosenoyl-CoA + 0.0005 (11Z,14Z)-eicosadienoyl-CoA + 0.0005 (11Z,14Z,17Z)-eicosatrienoyl-CoA + 0.0005 (13Z)-docosenoyl-CoA + 0.0005 (13Z)-eicosenoyl-CoA + 0.0005 (13Z)-octadecenoyl-CoA + 0.0005 (13Z,16Z)-docosadienoyl-CoA + 0.0005 (15Z)-tetracosenoyl-CoA + 0.0039 (4Z,7Z,10Z,13Z,16Z)-docosapentaenoyl-CoA + 0.0252 (4Z,7Z,10Z,13Z,16Z,19Z)-docosahexaenoyl-CoA + 0.0005 (5Z,8Z,11Z)-eicosatrienoyl-CoA + 0.0109 (5Z,8Z,11Z,14Z,17Z)-eicosapentaenoyl-CoA + 0.0005 (6Z,9Z)-octadecadienoyl-CoA + 0.0026 (6Z,9Z,12Z,15Z)-octadecatetraenoyl-CoA + 0.0005 (6Z,9Z,12Z,15Z,18Z)-tetracosapentaenoyl-CoA + 0.0005 (6Z,9Z,12Z,15Z,18Z,21Z)-tetracosahexaenoyl-CoA + 0.0005 (7Z)-octadecenoyl-CoA + 0.0005 (7Z)-tetradecenoyl-CoA + 0.0011 (7Z,10Z,13Z,16Z)-docosatetraenoyl-CoA + 0.0056 (7Z,10Z,13Z,16Z,19Z)-docosapentaenoyl-CoA + 0.0005 (8Z,11Z)-eicosadienoyl-CoA + 0.0178 (8Z,11Z,14Z,17Z)-eicosatetraenoyl-CoA + 0.0005 (9E)-octadecenoyl-CoA + 0.0005 (9E)-tetradecenoyl-CoA + 0.0005 (9Z,12Z,15Z,18Z)-tetracosatetraenoyl-CoA + 0.0005 (9Z,12Z,15Z,18Z,21Z)-tetracosapentaenoyl-CoA + 0.0005 10,13,16,19-docosatetraenoyl-CoA + 0.0005 10,13,16-docosatrienoyl-CoA + 0.0005 12,15,18,21-tetracosatetraenoyl-CoA + 0.0005 13,16,19-docosatrienoyl-CoA + 0.0005 5-tetradecenoyl-CoA + 0.0105 7-hexadecenoyl-CoA + 0.0005 9-eicosenoyl-CoA + 0.0005 9-heptadecenoyl-CoA + 0.0709 arachidonyl-CoA + 0.0271 cis-vaccenoyl-CoA + 0.0228 dihomo-gamma-linolenoyl-CoA + 0.0005 docosanoyl-CoA + 0.0005 eicosanoyl-CoA + 0.0036 gamma-linolenoyl-CoA + 0.0005 heneicosanoyl-CoA + 0.0005 heptadecanoyl-CoA + 0.0005 hexacosanoyl-CoA + 0.0005 hexacosenoyl-CoA + 0.0005 lauroyl-CoA + 0.0047 linolenoyl-CoA + 0.2479 linoleoyl-CoA + 0.0054 myristoyl-CoA + 0.0005 nonadecanoyl-CoA + 0.1143 oleoyl-CoA + 0.0005 palmitoleoyl-CoA + 0.2781 palmitoyl-CoA + 0.0005 pentadecanoyl-CoA + 0.1271 stearoyl-CoA + 0.0005 tetracosanoyl-CoA + 0.0005 tricosanoyl-CoA + 0.0005 tridecanoyl-CoA → acyl-CoA-LD-PC pool (liver tissue)  (cytosol)
   Evidence: PMID 16137925

41. MAR00549
   0.0005 (10Z)-heptadecenoyl-CoA + 0.0005 (11Z)-docosenoyl-CoA + 0.0005 (11Z)-eicosenoyl-CoA + 0.0005 (11Z,14Z)-eicosadienoyl-CoA + 0.0005 (11Z,14Z,17Z)-eicosatrienoyl-CoA + 0.0005 (13Z)-docosenoyl-CoA + 0.0005 (13Z)-eicosenoyl-CoA + 0.0005 (13Z)-octadecenoyl-CoA + 0.0005 (13Z,16Z)-docosadienoyl-CoA + 0.0005 (15Z)-tetracosenoyl-CoA + 0.0052 (4Z,7Z,10Z,13Z,16Z)-docosapentaenoyl-CoA + 0.0459 (4Z,7Z,10Z,13Z,16Z,19Z)-docosahexaenoyl-CoA + 0.0005 (5Z,8Z,11Z)-eicosatrienoyl-CoA + 0.0221 (5Z,8Z,11Z,14Z,17Z)-eicosapentaenoyl-CoA + 0.0005 (6Z,9Z)-octadecadienoyl-CoA + 0.0025 (6Z,9Z,12Z,15Z)-octadecatetraenoyl-CoA + 0.0005 (6Z,9Z,12Z,15Z,18Z)-tetracosapentaenoyl-CoA + 0.0005 (6Z,9Z,12Z,15Z,18Z,21Z)-tetracosahexaenoyl-CoA + 0.0005 (7Z)-octadecenoyl-CoA + 0.0005 (7Z)-tetradecenoyl-CoA + 0.0007 (7Z,10Z,13Z,16Z)-docosatetraenoyl-CoA + 0.0067 (7Z,10Z,13Z,16Z,19Z)-docosapentaenoyl-CoA + 0.0005 (8Z,11Z)-eicosadienoyl-CoA + 0.0163 (8Z,11Z,14Z,17Z)-eicosatetraenoyl-CoA + 0.0005 (9E)-octadecenoyl-CoA + 0.0005 (9E)-tetradecenoyl-CoA + 0.0005 (9Z,12Z,15Z,18Z)-tetracosatetraenoyl-CoA + 0.0005 (9Z,12Z,15Z,18Z,21Z)-tetracosapentaenoyl-CoA + 0.0005 10,13,16,19-docosatetraenoyl-CoA + 0.0005 10,13,16-docosatrienoyl-CoA + 0.0005 12,15,18,21-tetracosatetraenoyl-CoA + 0.0005 13,16,19-docosatrienoyl-CoA + 0.0005 5-tetradecenoyl-CoA + 0.0327 7-hexadecenoyl-CoA + 0.0005 9-eicosenoyl-CoA + 0.0005 9-heptadecenoyl-CoA + 0.2125 arachidonyl-CoA + 0.0285 cis-vaccenoyl-CoA + 0.0411 dihomo-gamma-linolenoyl-CoA + 0.0005 docosanoyl-CoA + 0.0005 eicosanoyl-CoA + 0.0011 gamma-linolenoyl-CoA + 0.0005 heneicosanoyl-CoA + 0.0005 heptadecanoyl-CoA + 0.0005 hexacosanoyl-CoA + 0.0005 hexacosenoyl-CoA + 0.0005 lauroyl-CoA + 0.0166 linolenoyl-CoA + 0.1312 linoleoyl-CoA + 0.0319 myristoyl-CoA + 0.0005 nonadecanoyl-CoA + 0.0619 oleoyl-CoA + 0.0005 palmitoleoyl-CoA + 0.1243 palmitoyl-CoA + 0.0005 pentadecanoyl-CoA + 0.1983 stearoyl-CoA + 0.0005 tetracosanoyl-CoA + 0.0005 tricosanoyl-CoA + 0.0005 tridecanoyl-CoA → acyl-CoA-LD-PE pool (liver tissue)  (cytosol)
   Evidence: PMID 16137926

42. MAR00550
   0.0005 (10Z)-heptadecenoyl-CoA + 0.0005 (11Z)-docosenoyl-CoA + 0.0005 (11Z)-eicosenoyl-CoA + 0.0005 (11Z,14Z)-eicosadienoyl-CoA + 0.0005 (11Z,14Z,17Z)-eicosatrienoyl-CoA + 0.0005 (13Z)-docosenoyl-CoA + 0.0005 (13Z)-eicosenoyl-CoA + 0.0005 (13Z)-octadecenoyl-CoA + 0.0005 (13Z,16Z)-docosadienoyl-CoA + 0.0005 (15Z)-tetracosenoyl-CoA + 0.0055 (4Z,7Z,10Z,13Z,16Z)-docosapentaenoyl-CoA + 0.0931 (4Z,7Z,10Z,13Z,16Z,19Z)-docosahexaenoyl-CoA + 0.0005 (5Z,8Z,11Z)-eicosatrienoyl-CoA + 0.0286 (5Z,8Z,11Z,14Z,17Z)-eicosapentaenoyl-CoA + 0.0005 (6Z,9Z)-octadecadienoyl-CoA + 0.0025 (6Z,9Z,12Z,15Z)-octadecatetraenoyl-CoA + 0.0005 (6Z,9Z,12Z,15Z,18Z)-tetracosapentaenoyl-CoA + 0.0005 (6Z,9Z,12Z,15Z,18Z,21Z)-tetracosahexaenoyl-CoA + 0.0005 (7Z)-octadecenoyl-CoA + 0.0005 (7Z)-tetradecenoyl-CoA + 0.0043 (7Z,10Z,13Z,16Z)-docosatetraenoyl-CoA + 0.0329 (7Z,10Z,13Z,16Z,19Z)-docosapentaenoyl-CoA + 0.0005 (8Z,11Z)-eicosadienoyl-CoA + 0.0174 (8Z,11Z,14Z,17Z)-eicosatetraenoyl-CoA + 0.0005 (9E)-octadecenoyl-CoA + 0.0005 (9E)-tetradecenoyl-CoA + 0.0005 (9Z,12Z,15Z,18Z)-tetracosatetraenoyl-CoA + 0.0005 (9Z,12Z,15Z,18Z,21Z)-tetracosapentaenoyl-CoA + 0.0005 10,13,16,19-docosatetraenoyl-CoA + 0.0005 10,13,16-docosatrienoyl-CoA + 0.0005 12,15,18,21-tetracosatetraenoyl-CoA + 0.0005 13,16,19-docosatrienoyl-CoA + 0.0005 5-tetradecenoyl-CoA + 0.0058 7-hexadecenoyl-CoA + 0.0005 9-eicosenoyl-CoA + 0.0005 9-heptadecenoyl-CoA + 0.2005 arachidonyl-CoA + 0.0131 cis-vaccenoyl-CoA + 0.0089 dihomo-gamma-linolenoyl-CoA + 0.0005 docosanoyl-CoA + 0.0005 eicosanoyl-CoA + 0.0011 gamma-linolenoyl-CoA + 0.0005 heneicosanoyl-CoA + 0.0005 heptadecanoyl-CoA + 0.0005 hexacosanoyl-CoA + 0.0005 hexacosenoyl-CoA + 0.0005 lauroyl-CoA + 0.0035 linolenoyl-CoA + 0.0177 linoleoyl-CoA + 0.0055 myristoyl-CoA + 0.0005 nonadecanoyl-CoA + 0.0323 oleoyl-CoA + 0.0005 palmitoleoyl-CoA + 0.0337 palmitoyl-CoA + 0.0005 pentadecanoyl-CoA + 0.4731 stearoyl-CoA + 0.0005 tetracosanoyl-CoA + 0.0005 tricosanoyl-CoA + 0.0005 tridecanoyl-CoA → acyl-CoA-LD-PS pool (liver tissue)  (cytosol)
   Evidence: PMID 16137927

43. MAR00551
   0.0005 (10Z)-heptadecenoyl-CoA + 0.0005 (11Z)-docosenoyl-CoA + 0.0005 (11Z)-eicosenoyl-CoA + 0.0005 (11Z,14Z)-eicosadienoyl-CoA + 0.0005 (11Z,14Z,17Z)-eicosatrienoyl-CoA + 0.0005 (13Z)-docosenoyl-CoA + 0.0005 (13Z)-eicosenoyl-CoA + 0.0005 (13Z)-octadecenoyl-CoA + 0.0005 (13Z,16Z)-docosadienoyl-CoA + 0.0005 (15Z)-tetracosenoyl-CoA + 0.0124 (4Z,7Z,10Z,13Z,16Z)-docosapentaenoyl-CoA + 0.0269 (4Z,7Z,10Z,13Z,16Z,19Z)-docosahexaenoyl-CoA + 0.0005 (5Z,8Z,11Z)-eicosatrienoyl-CoA + 0.0043 (5Z,8Z,11Z,14Z,17Z)-eicosapentaenoyl-CoA + 0.0005 (6Z,9Z)-octadecadienoyl-CoA + 0.0027 (6Z,9Z,12Z,15Z)-octadecatetraenoyl-CoA + 0.0005 (6Z,9Z,12Z,15Z,18Z)-tetracosapentaenoyl-CoA + 0.0005 (6Z,9Z,12Z,15Z,18Z,21Z)-tetracosahexaenoyl-CoA + 0.0005 (7Z)-octadecenoyl-CoA + 0.0005 (7Z)-tetradecenoyl-CoA + 0.0031 (7Z,10Z,13Z,16Z)-docosatetraenoyl-CoA + 0.0101 (7Z,10Z,13Z,16Z,19Z)-docosapentaenoyl-CoA + 0.0005 (8Z,11Z)-eicosadienoyl-CoA + 0.0179 (8Z,11Z,14Z,17Z)-eicosatetraenoyl-CoA + 0.0005 (9E)-octadecenoyl-CoA + 0.0005 (9E)-tetradecenoyl-CoA + 0.0005 (9Z,12Z,15Z,18Z)-tetracosatetraenoyl-CoA + 0.0005 (9Z,12Z,15Z,18Z,21Z)-tetracosapentaenoyl-CoA + 0.0005 10,13,16,19-docosatetraenoyl-CoA + 0.0005 10,13,16-docosatrienoyl-CoA + 0.0005 12,15,18,21-tetracosatetraenoyl-CoA + 0.0005 13,16,19-docosatrienoyl-CoA + 0.0005 5-tetradecenoyl-CoA + 0.0053 7-hexadecenoyl-CoA + 0.0005 9-eicosenoyl-CoA + 0.0005 9-heptadecenoyl-CoA + 0.2118 arachidonyl-CoA + 0.0266 cis-vaccenoyl-CoA + 0.0228 dihomo-gamma-linolenoyl-CoA + 0.0005 docosanoyl-CoA + 0.0005 eicosanoyl-CoA + 0.0012 gamma-linolenoyl-CoA + 0.0005 heneicosanoyl-CoA + 0.0005 heptadecanoyl-CoA + 0.0005 hexacosanoyl-CoA + 0.0005 hexacosenoyl-CoA + 0.0005 lauroyl-CoA + 0.0019 linolenoyl-CoA + 0.0678 linoleoyl-CoA + 0.0056 myristoyl-CoA + 0.0005 nonadecanoyl-CoA + 0.136 oleoyl-CoA + 0.0005 palmitoleoyl-CoA + 0.0678 palmitoyl-CoA + 0.0005 pentadecanoyl-CoA + 0.3553 stearoyl-CoA + 0.0005 tetracosanoyl-CoA + 0.0005 tricosanoyl-CoA + 0.0005 tridecanoyl-CoA → acyl-CoA-LD-PI pool (liver tissue)  (cytosol)
   Evidence: PMID 16137928

44. MAR00552
   0.002 (10Z)-heptadecenoyl-CoA + 0.002 (11Z)-docosenoyl-CoA + 0.002 (11Z)-eicosenoyl-CoA + 0.002 (11Z,14Z)-eicosadienoyl-CoA + 0.002 (11Z,14Z,17Z)-eicosatrienoyl-CoA + 0.002 (13Z)-docosenoyl-CoA + 0.002 (13Z)-eicosenoyl-CoA + 0.002 (13Z)-octadecenoyl-CoA + 0.002 (13Z,16Z)-docosadienoyl-CoA + 0.002 (15Z)-tetracosenoyl-CoA + 0.002 (4Z,7Z,10Z,13Z,16Z)-docosapentaenoyl-CoA + 0.003 (4Z,7Z,10Z,13Z,16Z,19Z)-docosahexaenoyl-CoA + 0.002 (5Z,8Z,11Z)-eicosatrienoyl-CoA + 0.0068 (5Z,8Z,11Z,14Z,17Z)-eicosapentaenoyl-CoA + 0.002 (6Z,9Z)-octadecadienoyl-CoA + 0.002 (6Z,9Z,12Z,15Z)-octadecatetraenoyl-CoA + 0.002 (6Z,9Z,12Z,15Z,18Z)-tetracosapentaenoyl-CoA + 0.002 (6Z,9Z,12Z,15Z,18Z,21Z)-tetracosahexaenoyl-CoA + 0.002 (7Z)-octadecenoyl-CoA + 0.002 (7Z)-tetradecenoyl-CoA + 0.002 (7Z,10Z,13Z,16Z)-docosatetraenoyl-CoA + 0.002 (7Z,10Z,13Z,16Z,19Z)-docosapentaenoyl-CoA + 0.002 (8Z,11Z)-eicosadienoyl-CoA + 0.002 (8Z,11Z,14Z,17Z)-eicosatetraenoyl-CoA + 0.002 (9E)-octadecenoyl-CoA + 0.002 (9E)-tetradecenoyl-CoA + 0.002 (9Z,12Z,15Z,18Z)-tetracosatetraenoyl-CoA + 0.002 (9Z,12Z,15Z,18Z,21Z)-tetracosapentaenoyl-CoA + 0.002 10,13,16,19-docosatetraenoyl-CoA + 0.002 10,13,16-docosatrienoyl-CoA + 0.002 12,15,18,21-tetracosatetraenoyl-CoA + 0.002 13,16,19-docosatrienoyl-CoA + 0.002 5-tetradecenoyl-CoA + 0.0358 7-hexadecenoyl-CoA + 0.002 9-eicosenoyl-CoA + 0.002 9-heptadecenoyl-CoA + 0.0136 arachidonyl-CoA + 0.0453 cis-vaccenoyl-CoA + 0.002 dihomo-gamma-linolenoyl-CoA + 0.002 docosanoyl-CoA + 0.002 eicosanoyl-CoA + 0.002 gamma-linolenoyl-CoA + 0.002 heneicosanoyl-CoA + 0.002 heptadecanoyl-CoA + 0.002 hexacosanoyl-CoA + 0.002 hexacosenoyl-CoA + 0.002 lauroyl-CoA + 0.0075 linolenoyl-CoA + 0.025 linoleoyl-CoA + 0.011 myristoyl-CoA + 0.002 nonadecanoyl-CoA + 0.061 oleoyl-CoA + 0.002 palmitoleoyl-CoA + 0.557 palmitoyl-CoA + 0.002 pentadecanoyl-CoA + 0.138 stearoyl-CoA + 0.002 tetracosanoyl-CoA + 0.002 tricosanoyl-CoA + 0.002 tridecanoyl-CoA → acyl-CoA-LD-SM pool (liver tissue)  (cytosol)
   Evidence: PMID 16137929

45. MAR00553
   0.0001 (10Z)-heptadecenoyl-CoA + 0.0001 (11Z)-docosenoyl-CoA + 0.0001 (11Z)-eicosenoyl-CoA + 0.0001 (11Z,14Z)-eicosadienoyl-CoA + 0.0001 (11Z,14Z,17Z)-eicosatrienoyl-CoA + 0.0001 (13Z)-docosenoyl-CoA + 0.0001 (13Z)-eicosenoyl-CoA + 0.0001 (13Z)-octadecenoyl-CoA + 0.0001 (13Z,16Z)-docosadienoyl-CoA + 0.0001 (15Z)-tetracosenoyl-CoA + 0.0016 (4Z,7Z,10Z,13Z,16Z)-docosapentaenoyl-CoA + 0.0081 (4Z,7Z,10Z,13Z,16Z,19Z)-docosahexaenoyl-CoA + 0.0001 (5Z,8Z,11Z)-eicosatrienoyl-CoA + 0.0003 (5Z,8Z,11Z,14Z,17Z)-eicosapentaenoyl-CoA + 0.0001 (6Z,9Z)-octadecadienoyl-CoA + 0.0025 (6Z,9Z,12Z,15Z)-octadecatetraenoyl-CoA + 0.0001 (6Z,9Z,12Z,15Z,18Z)-tetracosapentaenoyl-CoA + 0.0001 (6Z,9Z,12Z,15Z,18Z,21Z)-tetracosahexaenoyl-CoA + 0.0001 (7Z)-octadecenoyl-CoA + 0.0001 (7Z)-tetradecenoyl-CoA + 0.0032 (7Z,10Z,13Z,16Z)-docosatetraenoyl-CoA + 0.0018 (7Z,10Z,13Z,16Z,19Z)-docosapentaenoyl-CoA + 0.0001 (8Z,11Z)-eicosadienoyl-CoA + 0.0001 (8Z,11Z,14Z,17Z)-eicosatetraenoyl-CoA + 0.0001 (9E)-octadecenoyl-CoA + 0.0001 (9E)-tetradecenoyl-CoA + 0.0001 (9Z,12Z,15Z,18Z)-tetracosatetraenoyl-CoA + 0.0001 (9Z,12Z,15Z,18Z,21Z)-tetracosapentaenoyl-CoA + 0.0001 10,13,16,19-docosatetraenoyl-CoA + 0.0001 10,13,16-docosatrienoyl-CoA + 0.0001 12,15,18,21-tetracosatetraenoyl-CoA + 0.0001 13,16,19-docosatrienoyl-CoA + 0.0001 5-tetradecenoyl-CoA + 0.0229 7-hexadecenoyl-CoA + 0.0001 9-eicosenoyl-CoA + 0.0001 9-heptadecenoyl-CoA + 0.0521 arachidonyl-CoA + 0.0217 cis-vaccenoyl-CoA + 0.0023 dihomo-gamma-linolenoyl-CoA + 0.0001 docosanoyl-CoA + 0.0001 eicosanoyl-CoA + 0.003 gamma-linolenoyl-CoA + 0.0001 heneicosanoyl-CoA + 0.0001 heptadecanoyl-CoA + 0.0001 hexacosanoyl-CoA + 0.0001 hexacosenoyl-CoA + 0.0001 lauroyl-CoA + 0.0119 linolenoyl-CoA + 0.281 linoleoyl-CoA + 0.0024 myristoyl-CoA + 0.0001 nonadecanoyl-CoA + 0.4226 oleoyl-CoA + 0.0001 palmitoleoyl-CoA + 0.12 palmitoyl-CoA + 0.0001 pentadecanoyl-CoA + 0.0384 stearoyl-CoA + 0.0001 tetracosanoyl-CoA + 0.0001 tricosanoyl-CoA + 0.0001 tridecanoyl-CoA → acyl-CoA-bile-PC pool  (cytosol)
   Evidence: PMID 3111757

46. cholesterol-ester pool formation and breakdown
   cholesterol-ester pool ⇌ 0.0004 cholesterol-ester-10,13,16,19-docosa + 0.0004 cholesterol-ester-10,13,16-docosa + 0.0004 cholesterol-ester-10-hepta + 0.0004 cholesterol-ester-11,14,17-eico + 0.0004 cholesterol-ester-11,14-eicosa + 0.0004 cholesterol-ester-11-docose + 0.0004 cholesterol-ester-11-eico + 0.0004 cholesterol-ester-12,15,18,21-tetracosa + 0.0004 cholesterol-ester-13,16,19-doco + 0.0004 cholesterol-ester-13,16-docosa + 0.0004 cholesterol-ester-13-docose + 0.0004 cholesterol-ester-13-eicose + 0.0004 cholesterol-ester-13-octade + 0.0004 cholesterol-ester-15-tetra + 0.0278 cholesterol-ester-4,7,10,13,16,19-doco + 0.0038 cholesterol-ester-4,7,10,13,16-docosa + 0.0116 cholesterol-ester-5,8,11,14,17-eico + 0.0004 cholesterol-ester-5,8,11-eico + 0.0004 cholesterol-ester-5-tetra + 0.0004 cholesterol-ester-6,9,12,15,18,21-tetra + 0.0004 cholesterol-ester-6,9,12,15,18-tetraco + 0.0025 cholesterol-ester-6,9,12,15-octa + 0.0004 cholesterol-ester-6,9-octa + 0.0059 cholesterol-ester-7,10,13,16,19-docosa + 0.0014 cholesterol-ester-7,10,13,16-docosa + 0.0004 cholesterol-ester-7-hexa + 0.0004 cholesterol-ester-7-octade + 0.0004 cholesterol-ester-7-tetrade + 0.0115 cholesterol-ester-8,11,14,17-eico + 0.0004 cholesterol-ester-8,11-eico + 0.0004 cholesterol-ester-9,12,15,18,21-tetra + 0.0004 cholesterol-ester-9,12,15,18-tetraco + 0.0004 cholesterol-ester-9-eicose + 0.0004 cholesterol-ester-9-heptade + 0.0004 cholesterol-ester-9-octa + 0.0004 cholesterol-ester-9-tetrade + 0.1083 cholesterol-ester-arach + 0.025 cholesterol-ester-cis-vac + 0.0215 cholesterol-ester-dihomo-gamma + 0.0004 cholesterol-ester-docosa + 0.0004 cholesterol-ester-eico + 0.0029 cholesterol-ester-gamma-lin + 0.0004 cholesterol-ester-heneico + 0.0004 cholesterol-ester-hepta + 0.0004 cholesterol-ester-hexacosa + 0.0004 cholesterol-ester-hexecose + 0.0004 cholesterol-ester-laur + 0.1915 cholesterol-ester-lin + 0.0084 cholesterol-ester-linolen + 0.0133 cholesterol-ester-myrist + 0.0004 cholesterol-ester-nanode + 0.1545 cholesterol-ester-ol + 0.222 cholesterol-ester-palm + 0.0219 cholesterol-ester-palmn + 0.0004 cholesterol-ester-penta + 0.1498 cholesterol-ester-stea + 0.0004 cholesterol-ester-tetraco + 0.0004 cholesterol-ester-trico + 0.0004 cholesterol-ester-tridec  (endoplasmic reticulum)